Organism: Spirodela polyrhiza
Source: MapMan bin assignment (PLAZA 5.0)

Monolignol biosynthesis (17):
Spipo0G0185100, Spipo11G0026200, Spipo12G0004300, Spipo12G0047600, Spipo12G0048000, Spipo12G0054900, Spipo16G0010200, Spipo1G0035600, Spipo1G0077700, Spipo1G0078000, Spipo1G0078100, Spipo1G0078200, Spipo21G0007600, Spipo26G0017400, Spipo3G0019100, Spipo6G0031900, Spipo9G0029400

Monolignol conjugation and polymerization (1):
Spipo29G0025700

MapMan bin: Cell wall organisation > lignin
Identifier: 21.6
Parent bin: Cell wall organisation
Child terms with annotated genes: Cell wall organisation > lignin > monolignol biosynthesis (17); Cell wall organisation > lignin > monolignol conjugation and polymerization (1)
